Organism: Chondrus crispus
Source: MapMan bin assignment (Mercator4 X4, Ensembl Plants 39)

SPC endoplasmic signal peptidase complex (3):
CHC_T00005406001, CHC_T00000271001, CHC_T00003254001

Site-1 protease (1):
- CHC_T00004250001 (hypothetical protein)

SPP signal peptidase (2):
- CHC_T00000655001 (hypothetical protein)
- CHC_T00002854001 (hypothetical protein)

Gamma secretase complex (2):
CHC_T00000345001 CHC_T00004351001

MapMan bin: Protein modification > peptide maturation > endomembrane system
Identifier: 18.14.1
Parent bin: Protein modification > peptide maturation
Child terms with annotated genes: Protein modification > peptide maturation > endomembrane system > SPC endoplasmic signal peptidase complex (3); Protein modification > peptide maturation > endomembrane system > site-1 protease (1); Protein modification > peptide maturation > endomembrane system > SPP signal peptidase (2); Protein modification > peptide maturation > endomembrane system > gamma secretase complex (2)
